Organism: Micromonospora coriariae. Proteins placed by automatic annotation (unreviewed entries).

Sub-pathway: (S)-malate from fumarate
Step 1 of 1: fumarate hydratase (EC 4.2.1.2). Genes: fumC (GA0070607_2947, A0A1C4W0A5)
  (S)-malate = fumarate + H2O [RHEA:12460]

Sub-pathway: oxaloacetate from (S)-malate (quinone route)
Step 1 of 1: malate dehydrogenase (quinone) (EC 1.1.5.4). Genes: mqo (GA0070607_4684, A0A1C4X508)
  (S)-malate + a quinone = a quinol + oxaloacetate [RHEA:46012]

Sub-pathway: isocitrate from oxaloacetate
Step 1 of 2: citrate synthase (unknown stereospecificity) (EC 2.3.3.16); citrate (Si)-synthase (EC 2.3.3.1). Genes: GA0070607_6082 (A0A1C4Y137)
  oxaloacetate + acetyl-CoA + H2O = citrate + CoA + H(+) [RHEA:16845]
Step 2 of 2: aconitate hydratase (EC 4.2.1.3). Genes: GA0070607_4467 (A0A1C4WZU5)
  citrate = D-threo-isocitrate [RHEA:10336]

Sub-pathway: succinyl-CoA from 2-oxoglutarate (dehydrogenase route)
Step 1 of 1: dihydrolipoyllysine-residue succinyltransferase (EC 2.3.1.61); oxoglutarate dehydrogenase (succinyl-transferring) (EC 1.2.4.2). Genes: GA0070607_3550 (A0A1C4WF30)
  N(6)-[(R)-dihydrolipoyl]-L-lysyl-[protein] + succinyl-CoA = N(6)-[(R)-S(8)-succinyldihydrolipoyl]-L-lysyl-[protein] + CoA [RHEA:15213]
  N(6)-[(R)-lipoyl]-L-lysyl-[protein] + 2-oxoglutarate + H(+) = N(6)-[(R)-S(8)-succinyldihydrolipoyl]-L-lysyl-[protein] + CO2 [RHEA:12188]

Sub-pathway: succinate from succinyl-CoA (ligase route)
Step 1 of 1: succinate--CoA ligase (ADP-forming) (EC 6.2.1.5); succinate--CoA ligase (GDP-forming) (EC 6.2.1.4). Genes: sucC (GA0070607_3394, A0A1C4WB43), sucD (GA0070607_3395, A0A1C4WBG8)
  succinate + ATP + CoA = succinyl-CoA + ADP + phosphate [RHEA:17661]
  GTP + succinate + CoA = succinyl-CoA + GDP + phosphate [RHEA:22120]

Not placed at a step:
Other members. Genes: GA0070607_2068 (A0A1C4VGL6)

Pathway: tricarboxylic acid cycle (carbohydrate metabolism) in Micromonospora coriariae.
